A KEGG organism pathway
Organism: Mycolicibacterium aurum (Prokaryotes > Bacteria > Actinomycetota > Mycolicibacterium)
The steps and any description are KEGG's general ones. This genome's genes are matched to them by orthology.

Reaction sequence 1
1) 5-Phospho-alpha-D-ribose 1-diphosphate + L-Glutamine => 5-Phosphoribosylamine. 5-Phosphoribosylamine + Diphosphate + L-Glutamate <=> L-Glutamine + 5-Phospho-alpha-D-ribose 1-diphosphate + H2O (R01072, EC 2.4.2.14). Catalysed by amidophosphoribosyltransferase: purF (NCTC10437_04873).
2) 5-Phosphoribosylamine => 5'-Phosphoribosylglycinamide. ATP + 5-Phosphoribosylamine + Glycine <=> ADP + Orthophosphate + 5'-Phosphoribosylglycinamide (R04144, EC 6.3.4.13). Catalysed by phosphoribosylamine---glycine ligase: purD (NCTC10437_04908).
3) 5'-Phosphoribosylglycinamide => 5'-Phosphoribosyl-N-formylglycinamide. 10-Formyltetrahydrofolate + 5'-Phosphoribosylglycinamide <=> Tetrahydrofolate + 5'-Phosphoribosyl-N-formylglycinamide (R04325, EC 2.1.2.2). Catalysed by phosphoribosylglycinamide formyltransferase 1: purN (NCTC10437_04574). Alternatively: Formate + ATP + 5'-Phosphoribosylglycinamide <=> ADP + Orthophosphate + 5'-Phosphoribosyl-N-formylglycinamide (R06974, EC 6.3.1.21). Catalysed by phosphoribosylglycinamide formyltransferase 2: purT_1 (NCTC10437_00519), purT_2 (NCTC10437_04404).
4) 5'-Phosphoribosyl-N-formylglycinamide => 2-(Formamido)-N1-(5'-phosphoribosyl)acetamidine. ATP + 5'-Phosphoribosyl-N-formylglycinamide + L-Glutamine + H2O <=> ADP + Orthophosphate + 2-(Formamido)-N1-(5'-phosphoribosyl)acetamidine + L-Glutamate (R04463, EC 6.3.5.3). Catalysed by phosphoribosylformylglycinamidine synthase subunit PurS: yexA (NCTC10437_04889); phosphoribosylformylglycinamidine synthase subunit PurQ / glutaminase: purQ (NCTC10437_04888); phosphoribosylformylglycinamidine synthase subunit PurL: purL (NCTC10437_04879).
5) 2-(Formamido)-N1-(5'-phosphoribosyl)acetamidine => Aminoimidazole ribotide. ATP + 2-(Formamido)-N1-(5'-phosphoribosyl)acetamidine <=> ADP + Orthophosphate + Aminoimidazole ribotide (R04208, EC 6.3.3.1). Catalysed by phosphoribosylformylglycinamidine cyclo-ligase: purM (NCTC10437_04870).
6) Aminoimidazole ribotide => 5-Carboxyamino-1-(5-phospho-D-ribosyl)imidazole. ATP + Aminoimidazole ribotide + HCO3- <=> ADP + Orthophosphate + 5-Carboxyamino-1-(5-phospho-D-ribosyl)imidazole (R07404, EC 6.3.4.18). Catalysed by 5-(carboxyamino)imidazole ribonucleotide synthase: purK (NCTC10437_01418).
7) 5-Carboxyamino-1-(5-phospho-D-ribosyl)imidazole <=> 1-(5-Phospho-D-ribosyl)-5-amino-4-imidazolecarboxylate (R07405, EC 5.4.99.18). Catalysed by 5-(carboxyamino)imidazole ribonucleotide mutase: purE (NCTC10437_01419).
8) 1-(5-Phospho-D-ribosyl)-5-amino-4-imidazolecarboxylate <=> 1-(5'-Phosphoribosyl)-5-amino-4-(N-succinocarboxamide)-imidazole. ATP + 1-(5-Phospho-D-ribosyl)-5-amino-4-imidazolecarboxylate + L-Aspartate <=> ADP + Orthophosphate + 1-(5'-Phosphoribosyl)-5-amino-4-(N-succinocarboxamide)-imidazole (R04591, EC 6.3.2.6). Catalysed by phosphoribosylaminoimidazole-succinocarboxamide synthase: purC (NCTC10437_04897).
9) 1-(5'-Phosphoribosyl)-5-amino-4-(N-succinocarboxamide)-imidazole <=> 1-(5'-Phosphoribosyl)-5-amino-4-imidazolecarboxamide. 1-(5'-Phosphoribosyl)-5-amino-4-(N-succinocarboxamide)-imidazole <=> Fumarate + 1-(5'-Phosphoribosyl)-5-amino-4-imidazolecarboxamide (R04559, EC 4.3.2.2). Catalysed by adenylosuccinate lyase: purB (NCTC10437_04902).
10) 1-(5'-Phosphoribosyl)-5-amino-4-imidazolecarboxamide => 1-(5'-Phosphoribosyl)-5-formamido-4-imidazolecarboxamide. 10-Formyltetrahydrofolate + 1-(5'-Phosphoribosyl)-5-amino-4-imidazolecarboxamide <=> Tetrahydrofolate + 1-(5'-Phosphoribosyl)-5-formamido-4-imidazolecarboxamide (R04560, EC 2.1.2.3). Catalysed by phosphoribosylaminoimidazolecarboxamide formyltransferase / IMP cyclohydrolase: purH (NCTC10437_04573).
11) 1-(5'-Phosphoribosyl)-5-formamido-4-imidazolecarboxamide <=> IMP. IMP + H2O <=> 1-(5'-Phosphoribosyl)-5-formamido-4-imidazolecarboxamide (R01127, EC 3.5.4.10). Catalysed by phosphoribosylaminoimidazolecarboxamide formyltransferase / IMP cyclohydrolase: purH.

Reaction sequence 2
1) Xanthine => Urate. Xanthine + NAD+ + H2O <=> Urate + NADH + H+ (R02103, EC 1.17.1.4). Catalysed by xanthine dehydrogenase YagR molybdenum-binding subunit: hcrA_1 (NCTC10437_00443), hcrA_2 (NCTC10437_01915); xanthine dehydrogenase YagS FAD-binding subunit: hcrB_1 (NCTC10437_00444), hcrB_2 (NCTC10437_01917); xanthine dehydrogenase YagT iron-sulfur-binding subunit: cutS_1 (NCTC10437_00445), hcrC (NCTC10437_01916).
2) Urate => 5-Hydroxyisourate. Urate + NADH + H+ + Oxygen <=> 5-Hydroxyisourate + NAD+ + H2O (R09514, EC 1.14.13.113). Catalysed by FAD-dependent urate hydroxylase: NCTC10437_03361.
3) 5-Hydroxyisourate => 5-Hydroxy-2-oxo-4-ureido-2,5-dihydro-1H-imidazole-5-carboxylate. 5-Hydroxyisourate + H2O <=> 5-Hydroxy-2-oxo-4-ureido-2,5-dihydro-1H-imidazole-5-carboxylate (R06601, EC 3.5.2.17). Catalysed by 5-hydroxyisourate hydrolase: hiuH (NCTC10437_03360).
4) 5-Hydroxy-2-oxo-4-ureido-2,5-dihydro-1H-imidazole-5-carboxylate => (S)-Allantoin. 5-Hydroxy-2-oxo-4-ureido-2,5-dihydro-1H-imidazole-5-carboxylate <=> (S)-Allantoin + CO2 (R06604, EC 4.1.1.97). Catalysed by 2-oxo-4-hydroxy-4-carboxy-5-ureidoimidazoline decarboxylase: uao_1 (NCTC10437_03359), uao_2 (NCTC10437_05138).
5) (S)-Allantoin <=> Allantoate. (S)-Allantoin + H2O <=> Allantoate (R02425, EC 3.5.2.5). Catalysed by allantoinase: allB (NCTC10437_01928); allantoinase: NCTC10437_02114.
6) Allantoate <=> Urea. Allantoate + H2O <=> (S)-Ureidoglycolate + Urea (R02422, EC 3.5.3.4). Catalysed by allantoicase: NCTC10437_01930, NCTC10437_05139.

Reaction sequence 3 (genes listed for only part of it)
1) AMP => IMP. Reaction R00181. No gene is listed for this step.
2) IMP => Inosine. IMP + H2O <=> Inosine + Orthophosphate (R01126, EC 3.1.3.5). Catalysed by 5'-nucleotidase: nagD_2 (NCTC10437_02048).
3) From the substrate of step 1: AMP => Adenosine. AMP + H2O <=> Adenosine + Orthophosphate (R00183, EC 3.1.3.5). Catalysed by 5'-nucleotidase: nagD_2.
4) Adenosine => Inosine. Adenosine + H2O <=> Inosine + Ammonia (R01560, EC 3.5.4.4). Catalysed by adenosine deaminase: NCTC10437_01303; purine-nucleoside/S-methyl-5'-thioadenosine phosphorylase / adenosine deaminase: yfiH (NCTC10437_03406).
5) Inosine <=> Hypoxanthine. Inosine + Orthophosphate <=> Hypoxanthine + alpha-D-Ribose 1-phosphate (R01863, EC 2.4.2.1). Catalysed by purine-nucleoside phosphorylase: punA (NCTC10437_01313); purine-nucleoside/S-methyl-5'-thioadenosine phosphorylase / adenosine deaminase: yfiH.
6) Hypoxanthine => Xanthine. Hypoxanthine + NAD+ + H2O <=> Xanthine + NADH + H+ (R01768, EC 1.17.1.4). Catalysed by xanthine dehydrogenase YagR molybdenum-binding subunit: hcrA_1, hcrA_2; xanthine dehydrogenase YagS FAD-binding subunit: hcrB_1, hcrB_2; xanthine dehydrogenase YagT iron-sulfur-binding subunit: cutS_1, hcrC.
7) Xanthine => Urate. Reaction R02103 (hcrA_1, hcrA_2, hcrB_1, hcrB_2, cutS_1, hcrC), as in step 1 of reaction sequence 2.

Reaction sequence 4
1) IMP => Xanthosine 5'-phosphate. IMP + NAD+ + H2O <=> Xanthosine 5'-phosphate + NADH + H+ (R01130, EC 1.1.1.205). Catalysed by IMP dehydrogenase: guaB_1 (NCTC10437_01227), NCTC10437_01228.
2) Xanthosine 5'-phosphate => GMP. ATP + Xanthosine 5'-phosphate + Ammonia <=> AMP + Diphosphate + GMP (R01230, EC 6.3.5.2). Catalysed by GMP synthase (glutamine-hydrolysing): guaA_1 (NCTC10437_01233), guaA_2 (NCTC10437_02845). Alternatively: ATP + Xanthosine 5'-phosphate + L-Glutamine + H2O <=> AMP + Diphosphate + GMP + L-Glutamate (R01231, EC 6.3.5.2). Catalysed by GMP synthase (glutamine-hydrolysing): guaA_1, guaA_2.
3) GMP <=> GDP. ATP + GMP <=> ADP + GDP (R00332, EC 2.7.4.8). Catalysed by guanylate kinase: gmk (NCTC10437_02508).
4) GDP <=> GTP. ATP + GDP <=> ADP + GTP (R00330, EC 2.7.4.6). Catalysed by nucleoside-diphosphate kinase: ndkA (NCTC10437_03727).

Reaction sequence 5
1) IMP => N6-(1,2-Dicarboxyethyl)-AMP. GTP + IMP + L-Aspartate <=> GDP + Orthophosphate + N6-(1,2-Dicarboxyethyl)-AMP (R01135, EC 6.3.4.4). Catalysed by adenylosuccinate synthase: purA (NCTC10437_00510).
2) N6-(1,2-Dicarboxyethyl)-AMP => AMP. N6-(1,2-Dicarboxyethyl)-AMP <=> Fumarate + AMP (R01083, EC 4.3.2.2). Catalysed by adenylosuccinate lyase: purB.
3) AMP <=> ADP. ATP + AMP <=> 2 ADP (R00127, EC 2.7.4.3). Catalysed by adenylate kinase: adk (NCTC10437_01124).
4) ADP <=> ATP. ATP + NDP <=> ADP + Nucleoside triphosphate (R00331, EC 2.7.4.6). Catalysed by nucleoside-diphosphate kinase: ndkA.

Reaction sequence 6
1) ADP => dADP. dADP + Thioredoxin disulfide + H2O <=> Thioredoxin + ADP (R02017, EC 1.17.4.1). Catalysed by ribonucleoside-diphosphate reductase alpha chain: nrdE (NCTC10437_01897); ribonucleoside-diphosphate reductase beta chain: nrdF (NCTC10437_01910), NCTC10437_03350.
2) dADP <=> dATP. ATP + dADP <=> ADP + dATP (R01137, EC 2.7.4.6). Catalysed by nucleoside-diphosphate kinase: ndkA.
3) New starting compound: GDP => dGDP. dGDP + Thioredoxin disulfide + H2O <=> GDP + Thioredoxin (R02019, EC 1.17.4.1). Catalysed by ribonucleoside-diphosphate reductase alpha chain: nrdE; ribonucleoside-diphosphate reductase beta chain: nrdF, NCTC10437_03350.
4) dGDP <=> dGTP. ATP + dGDP <=> ADP + dGTP (R01857, EC 2.7.4.6). Catalysed by nucleoside-diphosphate kinase: ndkA.
5) New starting compound: CDP => dCDP. dCDP + Thioredoxin disulfide + H2O <=> Thioredoxin + CDP (R02024, EC 1.17.4.1). Catalysed by ribonucleoside-diphosphate reductase alpha chain: nrdE; ribonucleoside-diphosphate reductase beta chain: nrdF, NCTC10437_03350.
6) dCDP => dCTP. ATP + dCDP <=> ADP + dCTP (R02326, EC 2.7.4.6). Catalysed by nucleoside-diphosphate kinase: ndkA.
7) New starting compound: UDP => dUDP. dUDP + Thioredoxin disulfide + H2O <=> Thioredoxin + UDP (R02018, EC 1.17.4.1). Catalysed by ribonucleoside-diphosphate reductase alpha chain: nrdE; ribonucleoside-diphosphate reductase beta chain: nrdF, NCTC10437_03350.
8) dUDP => dUTP. ATP + dUDP <=> ADP + dUTP (R02331, EC 2.7.4.6). Catalysed by nucleoside-diphosphate kinase: ndkA.

Reaction sequence 7
1) GMP => Guanosine. GMP + H2O <=> Guanosine + Orthophosphate (R01227, EC 3.1.3.5). Catalysed by 5'-nucleotidase: nagD_2.
2) Guanosine <=> Guanine. Guanosine + Orthophosphate <=> Guanine + alpha-D-Ribose 1-phosphate (R02147, EC 2.4.2.1). Catalysed by purine-nucleoside phosphorylase: punA; purine-nucleoside/S-methyl-5'-thioadenosine phosphorylase / adenosine deaminase: yfiH.
3) Guanine => Xanthine. Guanine + H2O <=> Xanthine + Ammonia (R01676, EC 3.5.4.3). Catalysed by guanine deaminase: guaD_1 (NCTC10437_00474).
4) Xanthine => Urate. Reaction R02103 (hcrA_1, hcrA_2, hcrB_1, hcrB_2, cutS_1, hcrC), as in step 1 of reaction sequence 2.

Further reactions
* D-Ribose 5-phosphate => 5-Phospho-alpha-D-ribose 1-diphosphate. ATP + D-Ribose 5-phosphate <=> AMP + 5-Phospho-alpha-D-ribose 1-diphosphate (R01049, EC 2.7.6.1). Catalysed by ribose-phosphate pyrophosphokinase: prs (NCTC10437_04507).
* 1-(5'-Phosphoribosyl)-5-amino-4-imidazolecarboxamide <=> 5-Amino-4-imidazolecarboxyamide. 1-(5'-Phosphoribosyl)-5-amino-4-imidazolecarboxamide + Diphosphate <=> 5-Amino-4-imidazolecarboxyamide + 5-Phospho-alpha-D-ribose 1-diphosphate (R04378, EC 2.4.2.7). Catalysed by adenine phosphoribosyltransferase: apt (NCTC10437_02421).
* Hypoxanthine => IMP. IMP + Diphosphate <=> Hypoxanthine + 5-Phospho-alpha-D-ribose 1-diphosphate (R01132, EC 2.4.2.8). Catalysed by hypoxanthine phosphoribosyltransferase: hpt (NCTC10437_05133).
* Adenine <=> Deoxyadenosine. Deoxyadenosine + Orthophosphate <=> Adenine + 2-Deoxy-D-ribose 1-phosphate (R02557, EC 2.4.2.1). Catalysed by purine-nucleoside phosphorylase: punA.
* dAMP <=> dADP. ATP + dAMP <=> ADP + dADP (R01547, EC 2.7.4.3). Catalysed by adenylate kinase: adk.
* dAMP <=> Deoxyadenosine. dAMP + H2O <=> Deoxyadenosine + Orthophosphate (R02088, EC 3.1.3.5). Catalysed by 5'-nucleotidase: nagD_2.
* Deoxyadenosine => Deoxyinosine. Deoxyadenosine + H2O <=> Deoxyinosine + Ammonia (R02556, EC 3.5.4.4). Catalysed by adenosine deaminase: NCTC10437_01303.
* Deoxyinosine <=> Hypoxanthine. Deoxyinosine + Orthophosphate <=> Hypoxanthine + 2-Deoxy-D-ribose 1-phosphate (R02748, EC 2.4.2.1). Catalysed by purine-nucleoside phosphorylase: punA.
* AMP <=> Adenine. AMP + Diphosphate <=> Adenine + 5-Phospho-alpha-D-ribose 1-diphosphate (R00190, EC 2.4.2.7). Catalysed by adenine phosphoribosyltransferase: apt.
* Inosine => Hypoxanthine. Inosine + H2O <=> Hypoxanthine + D-Ribose (R01770, EC 3.2.2.1). Catalysed by purine nucleosidase: rihA (NCTC10437_01243).
* Adenosine <=> AMP. ATP + Adenosine <=> ADP + AMP (R00185, EC 2.7.1.20). Catalysed by adenosine kinase: adoK (NCTC10437_03452).
* Adenosine => Adenine. Adenosine + H2O <=> Adenine + D-Ribose (R01245, EC 3.2.2.1). Catalysed by purine nucleosidase: rihA.
* Adenosine <=> Adenine. Adenosine + Orthophosphate <=> Adenine + alpha-D-Ribose 1-phosphate (R01561, EC 2.4.2.1). Catalysed by purine-nucleoside phosphorylase: punA; purine-nucleoside/S-methyl-5'-thioadenosine phosphorylase / adenosine deaminase: yfiH.
* Xanthine => Xanthosine 5'-phosphate. Xanthosine 5'-phosphate + Diphosphate <=> Xanthine + 5-Phospho-alpha-D-ribose 1-diphosphate (R02142, EC 2.4.2.8). Catalysed by hypoxanthine phosphoribosyltransferase: hpt.
* Xanthosine 5'-phosphate => Xanthosine. Xanthosine 5'-phosphate + H2O <=> Xanthosine + Orthophosphate (R02719, EC 3.1.3.5). Catalysed by 5'-nucleotidase: nagD_2.
* Xanthosine => Xanthine. Xanthosine + H2O <=> Xanthine + D-Ribose (R02143, EC 3.2.2.1). Catalysed by purine nucleosidase: rihA.
* Xanthosine <=> Xanthine. Xanthosine + Orthophosphate <=> Xanthine + alpha-D-Ribose 1-phosphate (R02297, EC 2.4.2.1). Catalysed by purine-nucleoside phosphorylase: punA.
* (S)-Allantoin <=> (R)(-)-Allantoin (R03925, EC 5.1.99.3). Catalysed by allantoin racemase: NCTC10437_01084, NCTC10437_01929.
* Urea => HCO3- + Ammonia. Urea + 2 H2O <=> HCO3- + 2 Ammonia (R13420, EC 3.5.1.5). Catalysed by urease subunit alpha: ureC_1 (NCTC10437_02980), ureC_2 (NCTC10437_04814); urease subunit beta: ureB (NCTC10437_02981); urease subunit gamma: ureA_1 (NCTC10437_02982); urease subunit gamma/beta: ureA_2 (NCTC10437_04813).
* Carbamoyl phosphate => HCO3- + Ammonia. ATP + Ammonia + HCO3- <=> ADP + Carbamoyl phosphate + H2O (R00150, EC 2.7.2.2). Catalysed by carbamate kinase: arcC2 (NCTC10437_03575).
* ADP => P1,P4-Bis(5'-adenosyl)tetraphosphate. ADP + ATP <=> Orthophosphate + P1,P4-Bis(5'-adenosyl)tetraphosphate (R00126, EC 2.7.7.53). Catalysed by ATP adenylyltransferase: NCTC10437_02390.
* ATP => AMP. ATP + H2O <=> AMP + Diphosphate (R00087, EC 3.6.1.9). Catalysed by nucleoside triphosphate diphosphatase: mazG (NCTC10437_04497).
* ATP => 3',5'-Cyclic AMP. ATP <=> 3',5'-Cyclic AMP + Diphosphate (R00089, EC 4.6.1.1). Catalysed by adenylate cyclase: NCTC10437_00482, cya (NCTC10437_02686), cyaA (NCTC10437_04009), NCTC10437_04181, NCTC10437_04344, NCTC10437_04695, cyaB_3 (NCTC10437_05151).
* GMP => IMP. IMP + Ammonia + NADP+ <=> GMP + NADPH + H+ (R01134, EC 1.7.1.7). Catalysed by GMP reductase: guaB_2 (NCTC10437_02988).
* Guanosine => Guanine. Guanosine + H2O <=> Guanine + D-Ribose (R01677, EC 3.2.2.1). Catalysed by purine nucleosidase: rihA.
* Guanine => GMP. GMP + Diphosphate <=> Guanine + 5-Phospho-alpha-D-ribose 1-diphosphate (R01229, EC 2.4.2.8). Catalysed by hypoxanthine phosphoribosyltransferase: hpt.
* dGTP => dGMP. dGTP + H2O <=> dGMP + Diphosphate (R01855, EC 3.6.1.-). Catalysed by XTP/dITP diphosphohydrolase: rdgB (NCTC10437_04030); XTP/dITP diphosphohydrolase: rdgB (NCTC10437_04030), mazG.
* dGMP <=> Deoxyguanosine. dGMP + H2O <=> Deoxyguanosine + Orthophosphate (R01968, EC 3.1.3.5). Catalysed by 5'-nucleotidase: nagD_2.
* dGMP <=> dGDP. ATP + dGMP <=> ADP + dGDP (R02090, EC 2.7.4.8). Catalysed by guanylate kinase: gmk.
* N6-Succino-2-amino-2'-deoxyadenylate => dZMP. N6-Succino-2-amino-2'-deoxyadenylate <=> dZMP + Fumarate (R12851, EC 4.3.2.2). Catalysed by adenylosuccinate lyase: purB.
* dZMP => dZDP. dZMP + ATP <=> dZDP + ADP (R12852, EC 2.7.4.8). Catalysed by guanylate kinase: gmk.
* dZDP => dZTP. dZDP + ATP <=> dZTP + ADP (R12853, EC 2.7.4.6). Catalysed by nucleoside-diphosphate kinase: ndkA.
* Deoxyguanosine <=> Guanine. Deoxyguanosine + Orthophosphate <=> Guanine + 2-Deoxy-D-ribose 1-phosphate (R01969, EC 2.4.2.1). Catalysed by purine-nucleoside phosphorylase: punA.
* dGTP => Deoxyguanosine. dGTP + H2O <=> Deoxyguanosine + Triphosphate (R01856, EC 3.1.5.1). Catalysed by dGTPase: dgt (NCTC10437_03619).
* GTP => GMP. GTP + H2O <=> GMP + Diphosphate (R00426, EC 3.6.1.9). Catalysed by nucleoside triphosphate diphosphatase: mazG.
* GTP => Guanosine 3'-diphosphate 5'-triphosphate. ATP + GTP <=> AMP + Guanosine 3'-diphosphate 5'-triphosphate (R00429, EC 2.7.6.5). Catalysed by GTP diphosphokinase / guanosine-3',5'-bis(diphosphate) 3'-diphosphatase: relA (NCTC10437_02422).
* Guanosine 3'-diphosphate 5'-triphosphate <=> Guanosine 3',5'-bis(diphosphate). Guanosine 3'-diphosphate 5'-triphosphate + H2O <=> Guanosine 3',5'-bis(diphosphate) + Orthophosphate (R03409, EC 3.6.1.11, 3.6.1.40). Catalysed by exopolyphosphatase / guanosine-5'-triphosphate,3'-diphosphate pyrophosphatase: gppA_1 (NCTC10437_00693), gppA_2 (NCTC10437_04489).
* Guanosine 3',5'-bis(diphosphate) <=> GDP. Guanosine 3',5'-bis(diphosphate) + H2O <=> GDP + Diphosphate (R00336, EC 3.1.7.2). Catalysed by GTP diphosphokinase / guanosine-3',5'-bis(diphosphate) 3'-diphosphatase: relA.
* GTP => 3',5'-Cyclic GMP. GTP <=> 3',5'-Cyclic GMP + Diphosphate (R00434, EC 4.6.1.1). Catalysed by adenylate cyclase: NCTC10437_00482, cya, cyaA, NCTC10437_04181, NCTC10437_04344, NCTC10437_04695, cyaB_3.
* IDP <=> ITP. ATP + IDP <=> ADP + ITP (R00722, EC 2.7.4.6). Catalysed by nucleoside-diphosphate kinase: ndkA.
* ITP => IMP. ITP + H2O <=> IMP + Diphosphate (R00720, EC 3.6.1.66). Catalysed by XTP/dITP diphosphohydrolase: rdgB; XTP/dITP diphosphohydrolase: rdgB, mazG.
* alpha-D-Ribose 1-phosphate <=> D-Ribose 5-phosphate (R01057, EC 5.4.2.2). Catalysed by phosphoglucomutase: pgm (NCTC10437_01787).
* XTP => Xanthosine 5'-phosphate. XTP + H2O <=> Xanthosine 5'-phosphate + Diphosphate (R02720, EC 3.6.1.66). Catalysed by XTP/dITP diphosphohydrolase: rdgB.
* dIDP <=> dITP. ATP + dIDP <=> ADP + dITP (R03530, EC 2.7.4.6). Catalysed by nucleoside-diphosphate kinase: ndkA.
* dITP => 2'-Deoxyinosine 5'-phosphate. dITP + H2O <=> 2'-Deoxyinosine 5'-phosphate + Diphosphate (R03531, EC 3.6.1.66). Catalysed by XTP/dITP diphosphohydrolase: rdgB.
* Sulfate => Adenylyl sulfate. ATP + Sulfate <=> Diphosphate + Adenylyl sulfate (R00529, EC 2.7.7.4). Catalysed by bifunctional enzyme CysN/CysC: cysNC_1 (NCTC10437_00385), cysNC_2 (NCTC10437_04149); sulfate adenylyltransferase subunit 2: cysD_1 (NCTC10437_00386), cysD_2 (NCTC10437_04150).
* Adenylyl sulfate => 3'-Phosphoadenylyl sulfate. ATP + Adenylyl sulfate <=> ADP + 3'-Phosphoadenylyl sulfate (R00509, EC 2.7.1.25). Catalysed by bifunctional enzyme CysN/CysC: cysNC_1, cysNC_2.
* Adenylyl sulfate => P1,P4-Bis(5'-adenosyl)tetraphosphate. Adenylyl sulfate + ATP <=> Sulfate + P1,P4-Bis(5'-adenosyl)tetraphosphate (R01618, EC 2.7.7.53). Catalysed by ATP adenylyltransferase: NCTC10437_02390.

The pathway described above: Purine metabolism - Mycolicibacterium aurum
KEGG pathway mauu00230
Class: Metabolism > Nucleotide metabolism

Modules complete in this genome
* De novo purine biosynthesis, PRPP + glutamine => IMP (M00048)
* Adenine ribonucleotide biosynthesis, IMP => ADP,ATP (M00049)
* Guanine ribonucleotide biosynthesis, IMP => GDP,GTP (M00050)
* Deoxyribonucleotide biosynthesis, ADP/GDP/CDP/UDP => dATP/dGTP/dCTP/dUTP (M00053)
* PRPP biosynthesis, ribose-5P => PRPP (M00005)
* Purine degradation, xanthine => urea (M00546)
* Guanine ribonucleotide degradation, GMP => Urate (M00959)
* Adenine ribonucleotide degradation, AMP => Urate (M00958)
